Organism: Oryza barthii
Source: ObarthiiCyc enzyme list, placed on PMN pathways by enzyme name (computationally predicted pathway/genome database)

Reaction steps:
1. S-methyl-5'-thioadenosine + H2O => 5-(methylsulfanyl)-D-ribose + adenine (EC 3.2.2.9, 3.2.2.16)
   enzyme: 5'-methylthioadenosine nucleosidase, encoded by OBART06G00780, OBART06G00800, OBART05G07920, OBART01G08170
2. ATP + 5-(methylsulfanyl)-D-ribose => H+ + ADP + S-methyl-5-thio-α-D-ribose 1-phosphate (EC 2.7.1.100)
   enzyme: MTR kinase, encoded by OBART04G29010, OBART04G09920

Genes (6): OBART06G00780, OBART06G00800, OBART05G07920, OBART01G08170, OBART04G29010, OBART04G09920

Pathway name: S-methyl-5'-thioadenosine degradation I

Identifier: PWY-6754
Pathway class: S-methyl-5'-thioadenosine Degradation
Part of: L-methionine salvage cycle I (bacteria and plants); L-methionine salvage cycle II (plants)
Linked pathways: S-methyl-5'-thioadenosine -> spermine biosynthesis -> spermidine biosynthesis I
Evidence in the reference record: experimental
References: PMID 15557090

Summary (from the reference record of this pathway):
General Background S-methyl-5'-thioadenosine (MTA) is a side product in the biosynthesis of several important compounds. An important case is polyamine synthesis, where L-methionine is consumed through the utilization of S-adenosyl-L-methionine (SAM) in a reaction that releases MTA (see the pathway superpathway of polyamine biosynthesis II). MTA is a strong inhibitor of polyamine biosynthesis and transmethylation reactions, and its concentration needs to be tightly regulated. Another example is found in the pathogen Pseudomonas aeruginosa, where MTA is a by product in the synthesis of the autoinducer compounds PAI-1 and PAI-2 (see autoinducer AI-1 biosynthesis). To ensure that the pathways that produce MTA as a byproduct are not blocked, the organism must remove this compound. The most common way of achieving it is through the methionine salvage pathway, in which MTA is recycled through a series of reactions back to AMP and L-methionine. While the methionine salvage pathway is widely conserved, its initial steps, converting MTA to S-methyl-5-thio-α-D-ribose 1-phosphate, differ among microorganisms and plants (such as the bacteria Klebsiella pneumoniae [PMID 8694776] and Bacillus subtilis [PMID 12022921]), protozoans (such as Giardia intestinalis and Plasmodium falciparum [PMID 2854458]) and mammalian cells. The different routes employed by these organisms are described in the different pathways under S-methyl-5'-thioadenosine Degradation. About This Pathway This pathway is found mostly in bacteria and plants. In it MTA is degraded to S-methyl-5-thio-α-D-ribose 1-phosphate (MTRP) in two steps; MTA is initially cleaved to adenine and S-methyl-5-thio-D-ribose (MTR) by 5'-methylthioadenosine nucleosidase, followed by phosphorylation of MTR to MTRP by 5'-methylthioribose kinase.
